Lanosterol biosynthesis in Phaeomoniella chlamydospora

Class: Terpene metabolism. Proteins placed by automatic annotation (unreviewed entries).

Sub-pathway: lanosterol from farnesyl diphosphate
Step 2 of 3: squalene monooxygenase (EC 1.14.14.17). Genes: UCRPC4_g00284 (A0A0G2HLA3)
  squalene + reduced [NADPH--hemoprotein reductase] + O2 = (S)-2,3-epoxysqualene + oxidized [NADPH--hemoprotein reductase] + H2O + H(+) [RHEA:25282]
